# Cell division > plastid division > plastidic peptidoglycan system > UDP-N-acetylmuramic acid formation

Organism: Solanum tuberosum
Source: MapMan bin assignment (Mercator4 v7, UniTato)

Cell division > plastid division > plastidic peptidoglycan system > UDP-N-acetylmuramic acid formation > catalytic protein *(MurA) (1):
- Soltu.DM.07G023690

Cell division > plastid division > plastidic peptidoglycan system > UDP-N-acetylmuramic acid formation > catalytic protein *(MurB) (1):
Soltu.DM.02G007070

Identifier: 12.5.5.1
Parent bin: Cell division > plastid division > plastidic peptidoglycan system
Child terms with annotated genes: Cell division > plastid division > plastidic peptidoglycan system > UDP-N-acetylmuramic acid formation > catalytic protein *(MurA) (1); Cell division > plastid division > plastidic peptidoglycan system > UDP-N-acetylmuramic acid formation > catalytic protein *(MurB) (1)
